EMBL GEMs Marinitoga hydrogenitolerans DSM 16785: Pyrimidine metabolism
Organism: Marinitoga hydrogenitolerans DSM 16785
4 reactions and 4 genes.
The model file names no subsystems; reactions are grouped by the subsystem or pathway that their identifiers have in BiGG, VMH, KEGG or MetaCyc, so a group may be only a fragment of its pathway.

- DCMP + H+ + H2O <-> DUMP + Ammonium in the cytosol. DCMP deaminase (EC 3.5.4.12), encoded by WP_072865183.1.
- DUMP + H+ + 5,10-Methylenetetrahydrofolate + NADPH -> DTMP + NADP+ + 5,6,7,8-Tetrahydrofolate in the cytosol. Thymidylate synthase (FAD dependent) (EC 2.1.1.148), encoded by WP_072865677.1.
- Cytosine + Alpha-D-Ribose 1-phosphate -> Cytidine + Phosphate in the cytosol. Pyrimidine-nucleoside phosphorylase (cytosine) (EC 2.4.2.2), encoded by WP_072864703.1.
- ITP + Uridine -> H+ + IDP + UMP in the cytosol. Uridine kinase (ITP:Uridine) (EC 2.7.1.48), encoded by WP_072865698.1.